Organism: Asparagus officinalis
Source: MapMan bin assignment (PLAZA 5.0)

Neutral (3):
evm.TU.AsparagusV1_05.860.V1.1, evm.TU.AsparagusV1_07.74.V1.1, evm.TU.AsparagusV1_10.289.V1.1

Alkaline (1):
evm.TU.AsparagusV1_03.2334.V1.1

Alkaline (1):
evm.TU.AsparagusV1_01.2569.V1.1

MapMan bin: Lipid metabolism > lipid degradation > sphingolipid degradation > ceramidase activities
Identifier: 5.7.5.2
Parent bin: Lipid metabolism > lipid degradation > sphingolipid degradation
Child terms with annotated genes: Lipid metabolism > lipid degradation > sphingolipid degradation > ceramidase activities > neutral ceramidase (NCER) (3); Lipid metabolism > lipid degradation > sphingolipid degradation > ceramidase activities > alkaline ceramidase (ACER) (1); Lipid metabolism > lipid degradation > sphingolipid degradation > ceramidase activities > alkaline ceramidase (TOD1) (1)
